A KEGG organism pathway
Organism: Pediococcus claussenii (Prokaryotes > Bacteria > Bacilli > Pediococcus)
Genes are placed on KEGG's reference pathway by orthology. The organism may not use every step.

Reactions:
- UDP-N-acetyl-alpha-D-glucosamine => UDP-N-acetyl-3-(1-carboxyvinyl)-D-glucosamine. Phosphoenolpyruvate + UDP-N-acetyl-alpha-D-glucosamine <=> UDP-N-acetyl-3-(1-carboxyvinyl)-D-glucosamine + Orthophosphate (R00660, EC 2.5.1.7). Catalysed by UDP-N-acetylglucosamine 1-carboxyvinyltransferase: murA (PECL_218).
- UDP-N-acetyl-3-(1-carboxyvinyl)-D-glucosamine => UDP-N-acetylmuramate. UDP-N-acetylmuramate + NAD+ <=> UDP-N-acetyl-3-(1-carboxyvinyl)-D-glucosamine + NADH + H+ (R03191, EC 1.3.1.98). Catalysed by UDP-N-acetylmuramate dehydrogenase: murB (PECL_570).
- UDP-N-acetylmuramate => UDP-N-acetylmuramoyl-L-alanine. ATP + UDP-N-acetylmuramate + L-Alanine <=> ADP + Orthophosphate + UDP-N-acetylmuramoyl-L-alanine (R03193, EC 6.3.2.8). Catalysed by UDP-N-acetylmuramate--alanine ligase: murC (PECL_1145).
- UDP-N-acetylmuramoyl-L-alanine => UDP-N-acetylmuramoyl-L-alanyl-D-glutamate. ATP + UDP-N-acetylmuramoyl-L-alanine + D-Glutamate <=> ADP + Orthophosphate + UDP-N-acetylmuramoyl-L-alanyl-D-glutamate (R02783, EC 6.3.2.9). Catalysed by UDP-N-acetylmuramoylalanine--D-glutamate ligase: murD (PECL_805).
- UDP-N-acetylmuramoyl-L-alanyl-gamma-D-glutamyl-L-lysine + D-Alanyl-D-alanine => UDPMurNAc(oyl-L-Ala-D-gamma-Glu-L-Lys-D-Ala-D-Ala). ATP + UDP-N-acetylmuramoyl-L-alanyl-gamma-D-glutamyl-L-lysine + D-Alanyl-D-alanine <=> ADP + Orthophosphate + UDPMurNAc(oyl-L-Ala-D-gamma-Glu-L-Lys-D-Ala-D-Ala) (R04573, EC 6.3.2.10). Catalysed by UDP-N-acetylmuramoyl-tripeptide--D-alanyl-D-alanine ligase: murF (PECL_226).
- UDPMurNAc(oyl-L-Ala-D-gamma-Glu-L-Lys-D-Ala-D-Ala) + di-trans,poly-cis-Undecaprenyl phosphate => MurAc(oyl-L-Ala-D-gamma-Glu-L-Lys-D-Ala-D-Ala)-diphospho-undecaprenol. UDPMurNAc(oyl-L-Ala-D-gamma-Glu-L-Lys-D-Ala-D-Ala) + di-trans,poly-cis-Undecaprenyl phosphate <=> UMP + MurAc(oyl-L-Ala-D-gamma-Glu-L-Lys-D-Ala-D-Ala)-diphospho-undecaprenol (R05629, EC 2.7.8.13). Catalysed by phospho-N-acetylmuramoyl-pentapeptide-transferase: mraY (PECL_804).
- MurAc(oyl-L-Ala-D-gamma-Glu-L-Lys-D-Ala-D-Ala)-diphospho-undecaprenol => Undecaprenyl-diphospho-N-acetylmuramoyl-(N-acetylglucosamine)-L-alanyl-gamma-D-glutamyl-L-lysyl-D-alanyl-D-alanine. MurAc(oyl-L-Ala-D-gamma-Glu-L-Lys-D-Ala-D-Ala)-diphospho-undecaprenol + UDP-N-acetyl-alpha-D-glucosamine <=> Undecaprenyl-diphospho-N-acetylmuramoyl-(N-acetylglucosamine)-L-alanyl-gamma-D-glutamyl-L-lysyl-D-alanyl-D-alanine + UDP (R05662, EC 2.4.1.227). Catalysed by UDP-N-acetylglucosamine--N-acetylmuramyl-(pentapeptide) pyrophosphoryl-undecaprenol N-acetylglucosamine transferase: murG (PECL_806).
- Undecaprenyl-diphospho-N-acetylmuramoyl-(N-acetylglucosamine)-L-alanyl-gamma-D-glutamyl-L-lysyl-D-alanyl-D-alanine => Undecaprenyl-diphospho-N-acetylmuramoyl-(N-acetylglucosamine)-L-alanyl-D-isoglutaminyl-L-lysyl-D-alanyl-D-alanine. ATP + Undecaprenyl-diphospho-N-acetylmuramoyl-(N-acetylglucosamine)-L-alanyl-gamma-D-glutamyl-L-lysyl-D-alanyl-D-alanine + Ammonia <=> ADP + Orthophosphate + Undecaprenyl-diphospho-N-acetylmuramoyl-(N-acetylglucosamine)-L-alanyl-D-isoglutaminyl-L-lysyl-D-alanyl-D-alanine (R05030, EC 6.3.5.13). Catalysed by lipid II isoglutaminyl synthase (glutamine-hydrolysing): PECL_653; lipid II isoglutaminyl synthase (glutamine-hydrolysing): PECL_654.
- UDP-N-acetylmuramoyl-L-alanyl-D-glutamate => UDP-N-acetylmuramoyl-L-alanyl-gamma-D-glutamyl-meso-2,6-diaminopimelate. ATP + UDP-N-acetylmuramoyl-L-alanyl-D-glutamate + meso-2,6-Diaminoheptanedioate <=> ADP + Orthophosphate + UDP-N-acetylmuramoyl-L-alanyl-gamma-D-glutamyl-meso-2,6-diaminopimelate (R02788, EC 6.3.2.13). Catalysed by UDP-N-acetylmuramoyl-L-alanyl-D-glutamate--2,6-diaminopimelate ligase: murE (PECL_1168).
- UDP-N-acetylmuramoyl-L-alanyl-gamma-D-glutamyl-meso-2,6-diaminopimelate + D-Alanyl-D-alanine => UDP-N-acetylmuramoyl-L-alanyl-D-glutamyl-6-carboxy-L-lysyl-D-alanyl-D-alanine. ATP + UDP-N-acetylmuramoyl-L-alanyl-gamma-D-glutamyl-meso-2,6-diaminopimelate + D-Alanyl-D-alanine <=> ADP + Orthophosphate + UDP-N-acetylmuramoyl-L-alanyl-D-glutamyl-6-carboxy-L-lysyl-D-alanyl-D-alanine (R04617, EC 6.3.2.10). Catalysed by UDP-N-acetylmuramoyl-tripeptide--D-alanyl-D-alanine ligase: murF.
- UDP-N-acetylmuramoyl-L-alanyl-D-glutamyl-6-carboxy-L-lysyl-D-alanyl-D-alanine + di-trans,poly-cis-Undecaprenyl phosphate => Undecaprenyl-diphospho-N-acetylmuramoyl-L-alanyl-D-glutamyl-meso-2,6-diaminopimeloyl-D-alanyl-D-alanine. UDP-N-acetylmuramoyl-L-alanyl-D-glutamyl-6-carboxy-L-lysyl-D-alanyl-D-alanine + di-trans,poly-cis-Undecaprenyl phosphate <=> UMP + Undecaprenyl-diphospho-N-acetylmuramoyl-L-alanyl-D-glutamyl-meso-2,6-diaminopimeloyl-D-alanyl-D-alanine (R05630, EC 2.7.8.13). Catalysed by phospho-N-acetylmuramoyl-pentapeptide-transferase: mraY.
- Undecaprenyl-diphospho-N-acetylmuramoyl-L-alanyl-D-glutamyl-meso-2,6-diaminopimeloyl-D-alanyl-D-alanine => Undecaprenyl-diphospho-N-acetylmuramoyl-(N-acetylglucosamine)-L-alanyl-D-glutamyl-meso-2,6-diaminopimeloyl-D-alanyl-D-alanine. Undecaprenyl-diphospho-N-acetylmuramoyl-L-alanyl-D-glutamyl-meso-2,6-diaminopimeloyl-D-alanyl-D-alanine + UDP-N-acetyl-alpha-D-glucosamine <=> Undecaprenyl-diphospho-N-acetylmuramoyl-(N-acetylglucosamine)-L-alanyl-D-glutamyl-meso-2,6-diaminopimeloyl-D-alanyl-D-alanine + UDP (R05032, EC 2.4.1.227). Catalysed by UDP-N-acetylglucosamine--N-acetylmuramyl-(pentapeptide) pyrophosphoryl-undecaprenol N-acetylglucosamine transferase: murG.
- UDP-N-acetyl-3-(1-carboxyvinyl)-D-glucosamine => UDP-N-acetylmuramate. UDP-N-acetylmuramate + NADP+ <=> UDP-N-acetyl-3-(1-carboxyvinyl)-D-glucosamine + NADPH + H+ (R03192, EC 1.3.1.98). Catalysed by UDP-N-acetylmuramate dehydrogenase: murB.
- D-Alanine <=> D-Alanyl-D-alanine. ATP + 2 D-Alanine <=> ADP + Orthophosphate + D-Alanyl-D-alanine (R01150, EC 6.3.2.4). Catalysed by D-alanine-D-alanine ligase: PECL_684.
- di-trans,poly-cis-Undecaprenol => di-trans,poly-cis-Undecaprenyl phosphate. ATP + di-trans,poly-cis-Undecaprenol <=> ADP + di-trans,poly-cis-Undecaprenyl phosphate (R05626, EC 2.7.1.66). Catalysed by undecaprenol kinase: dgkA (PECL_950).
- trans,trans-Farnesyl diphosphate => di-trans,poly-cis-Undecaprenyl diphosphate. trans,trans-Farnesyl diphosphate + 8 Isopentenyl diphosphate <=> di-trans,poly-cis-Undecaprenyl diphosphate + 8 Diphosphate (R06447, EC 2.5.1.31). Catalysed by undecaprenyl diphosphate synthase: uppS (PECL_989).

Other genes on the map:
- PECL_1017: transglycosylase family protein [K05366; EC 2.4.99.28, 3.4.16.4]
- PECL_1105: penicillin binding transpeptidase domain protein [K21465]
- PECL_1159: penicillin-binding, 1A family protein [K12555; EC 2.4.99.28, 3.4.16.4]
- PECL_1646: beta-lactamase family protein [K07258; EC 3.4.16.4]
- PECL_172: D-alanyl-D-alanine carboxypeptidase family protein [K07258; EC 3.4.16.4]
- PECL_672: cell cycle family protein [K05837; EC 2.4.99.28]
- ftsI (PECL_803): Cell division protein FtsI (peptidoglycan synthetase) [K08724]
- PECL_838: Cell division protein [K03588; EC 2.4.99.28]

Compounds on the reference map, across all species:
UDP-N-acetyl-alpha-D-glucosamine; D-Alanine; trans,trans-Farnesyl diphosphate; UDP-N-acetylmuramoyl-L-alanyl-D-glutamate; D-Alanyl-D-alanine; UDP-N-acetylmuramate; UDP-N-acetylmuramoyl-L-alanine; di-trans,poly-cis-Undecaprenyl diphosphate; UDP-N-acetyl-3-(1-carboxyvinyl)-D-glucosamine; UDPMurNAc(oyl-L-Ala-D-gamma-Glu-L-Lys-D-Ala-D-Ala); MurAc(oyl-L-Ala-D-gamma-Glu-L-Lys-D-Ala-D-Ala)-diphospho-undecaprenol; UDP-N-acetylmuramoyl-L-alanyl-gamma-D-glutamyl-meso-2,6-diaminopimelate; UDP-N-acetylmuramoyl-L-alanyl-D-glutamyl-6-carboxy-L-lysyl-D-alanyl-D-alanine; UDP-N-acetylmuramoyl-L-alanyl-gamma-D-glutamyl-L-lysine; Undecaprenyl-diphospho-N-acetylmuramoyl-(N-acetylglucosamine)-L-alanyl-gamma-D-glutamyl-L-lysyl-D-alanyl-D-alanine; Undecaprenyl-diphospho-N-acetylmuramoyl-(N-acetylglucosamine)-L-alanyl-D-isoglutaminyl-L-lysyl-D-alanyl-D-alanine; Undecaprenyl-diphospho-N-acetylmuramoyl-(N-acetylglucosamine)-L-alanyl-D-isoglutaminyl-L-lysyl-(glycyl)5-D-alanyl-D-alanine; Crosslinked peptidoglycan; Undecaprenyl-diphospho-N-acetylmuramoyl-L-alanyl-D-glutamyl-meso-2,6-diaminopimeloyl-D-alanyl-D-alanine; Undecaprenyl-diphospho-N-acetylmuramoyl-(N-acetylglucosamine)-L-alanyl-D-glutamyl-meso-2,6-diaminopimeloyl-D-alanyl-D-alanine; Undecaprenyl-diphospho-N-acetylmuramoyl-(N-acetylglucosamine)-L-alanyl-D-isoglutaminyl-L-lysyl-(glycyl)-D-alanyl-D-alanine; Undecaprenyl-diphospho-N-acetylmuramoyl-(N-acetylglucosamine)-L-alanyl-D-isoglutaminyl-L-lysyl-(glycyl)3-D-alanyl-D-alanine; Undecaprenyl-diphospho-N-acetylmuramoyl-(N-acetylglucosamine)-L-alanyl-gamma-D-glutamyl-L-lysyl-(L-alanyl-L-alanyl)-D-alanyl-D-alanine; Undecaprenyl-diphospho-N-acetylmuramoyl-(N-acetylglucosamine)-L-alanyl-gamma-D-glutamyl-L-lysyl-(L-alanyl)-D-alanyl-D-alanine; di-trans,poly-cis-Undecaprenyl phosphate; di-trans,poly-cis-Undecaprenol; UDP-N-acetyl-alpha-D-muramoyl-L-alanyl-L-glutamate

This pathway is Peptidoglycan biosynthesis - Pediococcus claussenii.
KEGG pathway pce00550
Class: Metabolism > Glycan biosynthesis and metabolism

Peptidoglycan is a macromolecule made of long aminosugar strands cross-linked by short peptides. It forms the cell wall in bacteria surrounding the cytoplasmic membrane. The glycan strands are typically comprised of repeating N-acetylglucosamine (GlcNAc) and N-acetylmuramic acid (MurNAc) disaccharides. Each MurNAc is linked to a peptide of three to five amino acid residues. Disaccharide subunits are first assembled on the cytoplasmic side of the bacterial membrane on a polyisoprenoid anchor (lipid I and II). Polymerization of disaccharide subunits by transglycosylases and cross-linking of glycan strands by transpeptidases occur on the other side of the membrane. Bacterial cell wall biosynthesis inhibitors form a major class of antibiotics.

Related pathways:
- D-Amino acid metabolism; Amino sugar and nucleotide sugar metabolism; Terpenoid backbone biosynthesis
